Organism: Anopheles melas. Proteins placed by automatic annotation (unreviewed entries).

Sub-pathway: D-glyceraldehyde 3-phosphate and acetaldehyde from 2-deoxy-alpha-D-ribose 1-phosphate
Step 2 of 2: deoxyribose-phosphate aldolase (EC 4.1.2.4). Genes: AMEC020889 (A0A182UI92)
  2-deoxy-D-ribose 5-phosphate = D-glyceraldehyde 3-phosphate + acetaldehyde [RHEA:12821]

Pathway: 2-deoxy-D-ribose 1-phosphate degradation (carbohydrate degradation) in Anopheles melas.
